Pyridoxal 5'-phosphate salvage in Maricaulis salignorans

Class: Cofactor metabolism. Proteins placed by automatic annotation (unreviewed entries).

Sub-pathway: pyridoxal 5'-phosphate from pyridoxine 5'-phosphate
Step 1 of 1: pyridoxal 5'-phosphate synthase (EC 1.4.3.5). Genes: pdxH (SAMN04488568_104209, A0A1G9Q990)
  pyridoxine 5'-phosphate + O2 = pyridoxal 5'-phosphate + H2O2 [RHEA:15149]
  pyridoxamine 5'-phosphate + O2 + H2O = pyridoxal 5'-phosphate + H2O2 + NH4(+) [RHEA:15817]
